Nucleotide Salvage Pathway in Mycoplasma felis ATCC 23391
Subsystem of EMBL GEMs Mycoplasma felis ATCC 23391, a genome-scale metabolic model of Mycoplasma felis ATCC 23391. It holds 39 reactions and 15 genes.
The model file names no subsystems; reactions are grouped by the subsystem or pathway that their identifiers have in BiGG, VMH, KEGG or MetaCyc, so a group may be only a fragment of its pathway.

1. Adenylate kinase, EC 2.7.4.3
   AMP + ATP <-> 2 ADP  (cytosol)
   Genes: WP_036431174.1

2. Adentylate kinase (ITP)
   AMP + ITP <-> ADP + IDP  (cytosol)

3. CMP nucleosidase, EC 3.2.2.10
   CMP + H2O -> Cytosine + Alpha-D-Ribose 5-phosphate  (cytosol)

4. Cytidine deaminase, EC 3.5.4.5
   Cytidine + H+ + H2O -> Ammonium + Uridine  (cytosol)
   Genes: WP_036431430.1

5. Pyrimidine-nucleoside phosphorylase (uracil), EC 2.4.2.3
   Phosphate + Uridine <-> Alpha-D-Ribose 1-phosphate + Uracil  (cytosol)
   Genes: WP_036430121.1

6. Purine-nucleoside phosphorylase (Adenosine), EC 2.4.2.1
   Adenosine + Phosphate <-> Adenine + Alpha-D-Ribose 1-phosphate  (cytosol)
   Genes: WP_036430119.1

7. Adenine phosphoribosyltransferase, EC 2.4.2.8
   Adenine + 5-Phospho-alpha-D-ribose 1-diphosphate -> AMP + Diphosphate  (cytosol)
   Genes: RRG59_RS01320

8. Purine-nucleoside phosphorylase (Deoxyadenosine), EC 2.4.2.1
   Deoxyadenosine + Phosphate <-> 2-Deoxy-D-ribose 1-phosphate + Adenine  (cytosol)
   Genes: WP_036430119.1

9. Deoxyuridine phosphorylase, EC 2.4.2.4
   Deoxyuridine + Phosphate <-> 2-Deoxy-D-ribose 1-phosphate + Uracil  (cytosol)
   Genes: WP_036430119.1 or WP_036430121.1

10. Thymidine phosphorylase, EC 2.4.2.4
   Phosphate + Thymidine <-> 2-Deoxy-D-ribose 1-phosphate + Thymine  (cytosol)
   Genes: WP_036430121.1

11. Uracil phosphoribosyltransferase, EC 2.4.2.9
   5-Phospho-alpha-D-ribose 1-diphosphate + Uracil -> Diphosphate + UMP  (cytosol)
   Genes: WP_036429839.1

12. UMP kinase, EC 2.7.4.4
   ATP + UMP <-> ADP + UDP  (cytosol)
   Genes: WP_036430566.1 or pyrH

13. Purine-nucleoside phosphorylase (Guanosine), EC 2.4.2.15
   Guanosine + Phosphate <-> Guanine + Alpha-D-Ribose 1-phosphate  (cytosol)

14. Guanine phosphoribosyltransferase, EC 2.4.2.8
   Guanine + 5-Phospho-alpha-D-ribose 1-diphosphate -> GMP + Diphosphate  (cytosol)
   Genes: WP_036429828.1 or RRG59_RS01320

15. Guanylate kinase (GMP:ATP), EC 2.7.4.8
   ATP + GMP <-> ADP + GDP  (cytosol)
   Genes: WP_036431033.1

16. Purine-nucleoside phosphorylase (Inosine), EC 2.4.2.15
   Inosine + Phosphate <-> Hypoxanthine + Alpha-D-Ribose 1-phosphate  (cytosol)

17. Hypoxanthine phosphoribosyltransferase (Hypoxanthine), EC 2.4.2.8
   Hypoxanthine + 5-Phospho-alpha-D-ribose 1-diphosphate -> IMP + Diphosphate  (cytosol)
   Genes: WP_036429828.1

18. 5'-nucleotidase (IMP), EC 3.1.3.5
   H2O + IMP -> Inosine + Phosphate  (cytosol)

19. Cytidylate kinase (CMP), EC 2.7.4.25
   ATP + CMP <-> ADP + CDP  (cytosol)
   Genes: WP_036430566.1

20. Deoxyuridine kinase (ATP:Deoxyuridine), EC 2.7.1.21
   ATP + Deoxyuridine -> ADP + DUMP + H+  (cytosol)
   Genes: WP_036431221.1

21. Uridylate kinase (dUMP), EC 2.7.4.9
   ATP + DUMP <-> ADP + DUDP  (cytosol)
   Genes: WP_036430447.1 or WP_036430566.1 or pyrH

22. Nucleoside-diphosphate kinase (ATP:GDP), EC 2.7.4.6
   ATP + GDP <-> ADP + GTP  (cytosol)

23. Nicotinate-nucleotide adenylyltransferase, EC 2.7.7.18
   ATP + H+ + Nicotinate D-ribonucleotide <-> Deamino-NAD+ + Diphosphate  (cytosol)
   Genes: WP_036430492.1

24. 5'-nucleotidase (dAMP), EC 3.1.3.89
   DAMP + H2O -> Deoxyadenosine + Phosphate  (cytosol)

25. Nucleoside-triphosphatase (ITP), EC 3.6.1.5
   H2O + ITP -> H+ + IDP + Phosphate  (cytosol)
   Genes: WP_036431039.1

26. Nucleoside-triphosphatase (GTP), EC 3.6.5.6
   GTP + H2O -> GDP + H+ + Phosphate  (cytosol)
   Genes: WP_036431039.1

27. Nucleoside-triphosphatase (CTP), EC 3.6.1.5
   CTP + H2O -> CDP + H+ + Phosphate  (cytosol)
   Genes: WP_036431039.1

28. Nucleoside triphosphate pyrophosphorylase (ctp), EC 3.6.1.8
   CTP + H2O -> CMP + H+ + Diphosphate  (cytosol)
   Genes: WP_051619549.1

29. Nucleoside triphosphate tripolyhydrolase
   GTP + H2O -> Guanosine + Inorganic triphosphate  (cytosol)

30. Pyruvate kinase(2), EC 2.7.1.40
   H+ + Phosphoenolpyruvate + UDP -> Pyruvate + UTP  (cytosol)

31. Ribonucleoside-diphosphate reductase (ADP), EC 1.17.4.1
   ADP + Reduced thioredoxin -> DADP + H2O + Oxidized thioredoxin  (cytosol)

32. Ribonucleoside triphosphate reductase  GTP, EC 1.17.4.2
   GTP + Reduced thioredoxin -> DGTP + H2O + Oxidized thioredoxin  (cytosol)

33. Cytidylate kinase (dCMP), EC 2.7.4.25
   ATP + DCMP <-> ADP + DCDP  (cytosol)
   Genes: WP_036430566.1

34. Nucleoside-diphosphate kinase (ATP:dCDP), EC 2.7.4.6
   ATP + DCDP <-> ADP + DCTP  (cytosol)

35. Nucleoside triphosphate pyrophosphorylase (dctp), EC 3.6.1.65
   DCTP + H2O -> DCMP + H+ + Diphosphate  (cytosol)
   Genes: WP_051619549.1

36. DTMP kinase, EC 2.7.4.9
   ATP + DTMP <-> ADP + DTDP  (cytosol)
   Genes: WP_036430447.1

37. Nucleoside-diphosphate kinase (ATP:dTDP), EC 2.7.4.6
   ATP + DTDP <-> ADP + DTTP  (cytosol)

38. 5'-nucleotidase (dTMP), EC 3.1.3.89
   DTMP + H2O -> Phosphate + Thymidine  (cytosol)

39. Thymidine kinase (ATP:thymidine), EC 2.7.1.21
   ATP + Thymidine -> ADP + DTMP + H+  (cytosol)
   Genes: WP_036431221.1